Ubiquinone biosynthesis in Methyloceanibacter caenitepidi

Class: Cofactor biosynthesis. Proteins placed by automatic annotation (unreviewed entries).

Member: 4-hydroxybenzoate polyprenyltransferase (EC 2.5.1.39). Genes: ubiA (GL4_0975, A0A0A8K0L6)
  all-trans-octaprenyl diphosphate + 4-hydroxybenzoate = 4-hydroxy-3-(all-trans-octaprenyl)benzoate + diphosphate [RHEA:27782]
Member: 2-methoxy-6-polyprenyl-1,4-benzoquinol methylase (EC 2.1.1.201); demethylmenaquinone methyltransferase (EC 2.1.1.163). Genes: ubiE (GL4_0687, A0A0A8JZY6)
  a 2-methoxy-6-(all-trans-polyprenyl)benzene-1,4-diol + S-adenosyl-L-methionine = a 5-methoxy-2-methyl-3-(all-trans-polyprenyl)benzene-1,4-diol + S-adenosyl-L-homocysteine + H(+) [RHEA:28286]
  a 2-demethylmenaquinol + S-adenosyl-L-methionine = a menaquinol + S-adenosyl-L-homocysteine + H(+) [RHEA:42640]
Member: 3-demethylubiquinol 3-O-methyltransferase (EC 2.1.1.64); 2-polyprenyl-6-hydroxyphenol methylase (EC 2.1.1.222). Genes: ubiG (GL4_3274, A0A0A8K9D8)
  a 3-demethylubiquinol + S-adenosyl-L-methionine = a ubiquinol + S-adenosyl-L-homocysteine + H(+) [RHEA:44380]
  a 3-(all-trans-polyprenyl)benzene-1,2-diol + S-adenosyl-L-methionine = a 2-methoxy-6-(all-trans-polyprenyl)phenol + S-adenosyl-L-homocysteine + H(+) [RHEA:31411]
Other members. Genes: GL4_0346 (A0A0A8JZH6), GL4_0688 (A0A0A8K039), GL4_1925 (A0A0A8K3Q1)
